# Carotenoid biosynthesis - Isoptericola dokdonensis
KEGG pathway ido00906
Organism: Isoptericola dokdonensis (Prokaryotes > Bacteria > Actinomycetota > Isoptericola)
Genes are placed on KEGG's reference pathway by orthology. The organism may not use every step.
Class: Metabolism > Metabolism of terpenoids and polyketides

Zeaxanthin biosynthesis, lycopene => beta-carotene => zeaxanthin (module M01045, partly present):
(1) Lycopene <=> gamma-Carotene (R05341, EC 5.5.1.19). Catalysed by lycopene beta-cyclase: crtL (I598_1140).
(2) gamma-Carotene <=> beta-Carotene (R03824, EC 5.5.1.19). Catalysed by lycopene beta-cyclase: crtL.
(3) beta-Carotene => beta-Cryptoxanthin. Reaction R07558. No gene is listed for this step.
(4) beta-Cryptoxanthin => Zeaxanthin. Reaction R07559. No gene is listed for this step.

Further reactions:
* Geranylgeranyl diphosphate => Prephytoene diphosphate. 2 Geranylgeranyl diphosphate <=> Diphosphate + Prephytoene diphosphate (R02065, EC 2.5.1.32). Catalysed by 15-cis-phytoene synthase: crtB (I598_2037).
* Prephytoene diphosphate => 15-cis-Phytoene. Prephytoene diphosphate <=> Diphosphate + 15-cis-Phytoene (R04218, EC 2.5.1.32). Catalysed by 15-cis-phytoene synthase: crtB.
* delta-Carotene <=> alpha-Carotene (R06962, EC 5.5.1.19). Catalysed by lycopene beta-cyclase: crtL.
* Prephytoene diphosphate => 15-cis-Phytoene. Prephytoene diphosphate <=> all-trans-Phytoene + Diphosphate (R07270, EC 2.5.1.32). Catalysed by 15-cis-phytoene synthase: crtB.
* all-trans-Neurosporene <=> beta-Zeacarotene (R04801, EC 5.5.1.19). Catalysed by lycopene beta-cyclase: crtL.
* beta-Zeacarotene <=> 7,8-Dihydro-beta-carotene (R07856, EC 5.5.1.19). Catalysed by lycopene beta-cyclase: crtL.
* gamma-Carotene => Chlorobactene. gamma-Carotene + 2 Acceptor <=> Chlorobactene + 2 Reduced acceptor (R07541, EC 1.3.99.39). Catalysed by carotenoid phi-ring synthase / carotenoid chi-ring synthase: I598_1137.
* beta-Carotene => beta-Isorenieratene. beta-Carotene + 2 Acceptor <=> beta-Isorenieratene + 2 Reduced acceptor (R07857, EC 1.3.99.39). Catalysed by carotenoid phi-ring synthase / carotenoid chi-ring synthase: I598_1137.
* beta-Isorenieratene => Isorenieratene. beta-Isorenieratene + 2 Acceptor <=> Isorenieratene + 2 Reduced acceptor (R07858, EC 1.3.99.39). Catalysed by carotenoid phi-ring synthase / carotenoid chi-ring synthase: I598_1137.
